Organism: Gluconacetobacter azotocaptans. Proteins placed by automatic annotation (unreviewed entries).

Sub-pathway: acetyl-CoA from acetate
Step 1 of 2: acetate kinase (EC 2.7.2.1). Genes: ackA (HLH34_17370, A0A7W4JVK2)
  acetate + ATP = acetyl phosphate + ADP [RHEA:11352]

Pathway: acetyl-CoA biosynthesis (metabolic intermediate biosynthesis) in Gluconacetobacter azotocaptans.
